LPS lipid A biosynthesis in Shewanella fodinae

Class: Bacterial outer membrane biogenesis. Proteins placed by automatic annotation (unreviewed entries).

Member: UDP-N-acetylglucosamine diphosphorylase (EC 2.7.7.23); glucosamine-1-phosphate N-acetyltransferase (EC 2.3.1.157). Genes: glmU (EDC91_106104, A0A4R2FGP9)
  N-acetyl-alpha-D-glucosamine 1-phosphate + UTP + H(+) = UDP-N-acetyl-alpha-D-glucosamine + diphosphate [RHEA:13509]
  alpha-D-glucosamine 1-phosphate + acetyl-CoA = N-acetyl-alpha-D-glucosamine 1-phosphate + CoA + H(+) [RHEA:13725]
Member: UDP-3-O-(3-hydroxymyristoyl)glucosamine N-acyltransferase (EC 2.3.1.191). Genes: lpxD (EDC91_104142, A0A4R2FFD0)
  a UDP-3-O-[(3R)-3-hydroxyacyl]-alpha-D-glucosamine + a (3R)-hydroxyacyl-[ACP] = a UDP-2-N,3-O-bis[(3R)-3-hydroxyacyl]-alpha-D-glucosamine + holo-[ACP] + H(+) [RHEA:53836]
Member: lipid-A-disaccharide synthase (EC 2.4.1.182). Genes: lpxB (EDC91_104145, A0A4R2FKE6)
  a lipid X + a UDP-2-N,3-O-bis[(3R)-3-hydroxyacyl]-alpha-D-glucosamine = a lipid A disaccharide + UDP + H(+) [RHEA:67828]
